Mannan Metabolism in Kordia zhangzhouensis MCCC 1A00726
Subsystem of EMBL GEMs Kordia zhangzhouensis MCCC 1A00726, a genome-scale metabolic model of Kordia zhangzhouensis MCCC 1A00726. It holds 6 reactions and 2 genes.
The model file names no subsystems; reactions are grouped by the subsystem or pathway that their identifiers have in BiGG, VMH, KEGG or MetaCyc, so a group may be only a fragment of its pathway.

1. Hydrolysis of galactomannan (extracellular) (GALMAN600a_e)
   149 H2O + Galactomannan (n=600 repeat units mannose, alpha-1,4 man) -> 150 Galactomannan(n=4 repeat units mannose, alpha-1,4 man)  (extracellular space)
   Genes: WP_046743389.1

2. Hydrolysis of galactomannan (extracellular) (GALMAN600b_e)
   99 H2O + Galactomannan (n=600 repeat units mannose, alpha-1,4 man) -> 100 Galactomannan(n=6 repeat units mannose, alpha-1,4 man)  (extracellular space)
   Genes: WP_046743389.1

3. Hydrolysis of galactomannan (extracellular) (GALMAN600c_e)
   124 H2O + Galactomannan (n=600 repeat units mannose, alpha-1,4 man) -> 75 Galactomannan(n=4 repeat units mannose, alpha-1,4 man) + 50 Galactomannan(n=6 repeat units mannose, alpha-1,4 man)  (extracellular space)
   Genes: WP_046743389.1

4. Mannase (MANA3)
   H2O + Mannotetraose -> D-Mannose + Mannotriose (beta-1,4)  (cytosol)
   Genes: WP_052752892.1

5. Mannase (MANA2)
   H2O + Mannotriose (beta-1,4) -> D-Mannose + Mannobiose (beta-1,4)  (cytosol)
   Genes: WP_052752892.1

6. Mannase (MANA1)
   H2O + Mannobiose (beta-1,4) -> 2 D-Mannose  (cytosol)
   Genes: WP_052752892.1